Organism: Rhodococcus maanshanensis. Proteins placed by automatic annotation (unreviewed entries).

Sub-pathway: sulfite from sulfate
Step 1 of 3: sulfate adenylyltransferase (EC 2.7.7.4). Genes: cysD (SAMN05444583_1207, A0A1H7UZE9)
  sulfate + ATP + H(+) = adenosine 5'-phosphosulfate + diphosphate [RHEA:18133]
Step 1 of 3: sulfate adenylyltransferase (EC 2.7.7.4); adenylyl-sulfate kinase (EC 2.7.1.25). Genes: cysC (SAMN05444583_1208, A0A1H7UZ35), cysC (SAMN05444583_13135, A0A1H7XA05)
  sulfate + ATP + H(+) = adenosine 5'-phosphosulfate + diphosphate [RHEA:18133]
  adenosine 5'-phosphosulfate + ATP = 3'-phosphoadenylyl sulfate + ADP + H(+) [RHEA:24152]

Pathway: hydrogen sulfide biosynthesis (sulfur metabolism) in Rhodococcus maanshanensis.
